IMP biosynthesis via de novo pathway in Flavobacterium chilense

Class: Purine metabolism. Proteins placed by automatic annotation (unreviewed entries).

Sub-pathway: IMP from 5-formamido-1-(5-phospho-D-ribosyl)imidazole-4-carboxamide
Step 1 of 1: IMP cyclohydrolase (EC 3.5.4.10); phosphoribosylaminoimidazolecarboxamide formyltransferase (EC 2.1.2.3). Genes: purH (SAMN05444484_10824, A0A1M7KL68)
  IMP + H2O = 5-formamido-1-(5-phospho-D-ribosyl)imidazole-4-carboxamide [RHEA:18445]
  (6R)-10-formyltetrahydrofolate + 5-amino-1-(5-phospho-beta-D-ribosyl)imidazole-4-carboxamide = 5-formamido-1-(5-phospho-D-ribosyl)imidazole-4-carboxamide + (6S)-5,6,7,8-tetrahydrofolate [RHEA:22192]

Sub-pathway: N(1)-(5-phospho-D-ribosyl)glycinamide from 5-phospho-alpha-D-ribose 1-diphosphate
Step 2 of 2: phosphoribosylamine--glycine ligase (EC 6.3.4.13). Genes: purD (SAMN05444484_102255, A0A1M7CQ73)
  5-phospho-beta-D-ribosylamine + glycine + ATP = N(1)-(5-phospho-beta-D-ribosyl)glycinamide + ADP + phosphate + H(+) [RHEA:17453]

Sub-pathway: N(2)-formyl-N(1)-(5-phospho-D-ribosyl)glycinamide from N(1)-(5-phospho-D-ribosyl)glycinamide (10-formyl THF route)
Step 1 of 1: phosphoribosylglycinamide formyltransferase 1 (EC 2.1.2.2). Genes: purN (SAMN05444484_102135, A0A1M7CGQ3)
  N(1)-(5-phospho-beta-D-ribosyl)glycinamide + (6R)-10-formyltetrahydrofolate = N(2)-formyl-N(1)-(5-phospho-beta-D-ribosyl)glycinamide + (6S)-5,6,7,8-tetrahydrofolate + H(+) [RHEA:15053]

Sub-pathway: N(2)-formyl-N(1)-(5-phospho-D-ribosyl)glycinamide from N(1)-(5-phospho-D-ribosyl)glycinamide (formate route)
Step 1 of 1: phosphoribosylglycinamide formyltransferase 2 (EC 6.3.1.21). Genes: purT (SAMN05444484_106183, A0A1M7J5N4)
  N(1)-(5-phospho-beta-D-ribosyl)glycinamide + formate + ATP = N(2)-formyl-N(1)-(5-phospho-beta-D-ribosyl)glycinamide + ADP + phosphate + H(+) [RHEA:24829]

Sub-pathway: 5-amino-1-(5-phospho-D-ribosyl)imidazole from N(2)-formyl-N(1)-(5-phospho-D-ribosyl)glycinamide
Step 1 of 2: phosphoribosylformylglycinamidine synthase (EC 6.3.5.3). Genes: purL (SAMN05444484_105166, A0A1M7HWQ9)
  N(2)-formyl-N(1)-(5-phospho-beta-D-ribosyl)glycinamide + L-glutamine + ATP + H2O = 2-formamido-N(1)-(5-O-phospho-beta-D-ribosyl)acetamidine + L-glutamate + ADP + phosphate + H(+) [RHEA:17129]
Step 2 of 2: phosphoribosylformylglycinamidine cyclo-ligase (EC 6.3.3.1). Genes: SAMN05444484_101450 (A0A1M6Y780)
  2-formamido-N(1)-(5-O-phospho-beta-D-ribosyl)acetamidine + ATP = 5-amino-1-(5-phospho-beta-D-ribosyl)imidazole + ADP + phosphate + H(+) [RHEA:23032]

Sub-pathway: 5-amino-1-(5-phospho-D-ribosyl)imidazole-4-carboxylate from 5-amino-1-(5-phospho-D-ribosyl)imidazole (N5-CAIR route)
Step 1 of 2: 5-(carboxyamino)imidazole ribonucleotide synthase (EC 6.3.4.18). Genes: purK (SAMN05444484_104418, A0A1M7H1A4)
  5-amino-1-(5-phospho-beta-D-ribosyl)imidazole + hydrogencarbonate + ATP = 5-carboxyamino-1-(5-phospho-D-ribosyl)imidazole + ADP + phosphate + 2 H(+) [RHEA:19317]
Step 2 of 2: 5-(carboxyamino)imidazole ribonucleotide mutase (EC 5.4.99.18). Genes: purE (SAMN05444484_104419, A0A1M7H280)
  5-carboxyamino-1-(5-phospho-D-ribosyl)imidazole + H(+) = 5-amino-1-(5-phospho-D-ribosyl)imidazole-4-carboxylate [RHEA:13193]

Sub-pathway: 5-amino-1-(5-phospho-D-ribosyl)imidazole-4-carboxamide from 5-amino-1-(5-phospho-D-ribosyl)imidazole-4-carboxylate
Step 1 of 2: phosphoribosylaminoimidazolesuccinocarboxamide synthase (EC 6.3.2.6). Genes: purC (SAMN05444484_109140, A0A1M7LKJ4)
  5-amino-1-(5-phospho-D-ribosyl)imidazole-4-carboxylate + L-aspartate + ATP = (2S)-2-[5-amino-1-(5-phospho-beta-D-ribosyl)imidazole-4-carboxamido]succinate + ADP + phosphate + 2 H(+) [RHEA:22628]
Step 2 of 2: adenylosuccinate lyase (EC 4.3.2.2). Genes: SAMN05444484_107218 (A0A1M7K7A3)
  N(6)-(1,2-dicarboxyethyl)-AMP = fumarate + AMP [RHEA:16853]
  (2S)-2-[5-amino-1-(5-phospho-beta-D-ribosyl)imidazole-4-carboxamido]succinate = 5-amino-1-(5-phospho-beta-D-ribosyl)imidazole-4-carboxamide + fumarate [RHEA:23920]

Sub-pathway: formate from 10-formyl-5,6,7,8-tetrahydrofolate
Step 1 of 1: formyltetrahydrofolate deformylase (EC 3.5.1.10). Genes: purU (SAMN05444484_101420, A0A1M6Y586)
  (6R)-10-formyltetrahydrofolate + H2O = (6S)-5,6,7,8-tetrahydrofolate + formate + H(+) [RHEA:19833]
